Vancomycin resistance - Formosa sediminum
KEGG pathway fop01502
Organism: Formosa sediminum (Prokaryotes > Bacteria > Bacteroidota > Formosa)
Genes are placed on KEGG's reference pathway by orthology. The organism may not use every step.
Class: Human Diseases > Drug resistance: antimicrobial

Vancomycin (VCM) is a glycopeptide antibiotic agent that inhibits the synthesis of peptidolgycan in the production of bacterial cell walls. It is active in most Gram-positive bacteria and acts by binding to the D-Ala-D-Ala C-terminus of pentapeptide, thus blocking the addition of subunits to the peptidoglycan backbone. The resistance to VCM was first described among enterococci in the late 1980s in Europe. Subsequently, vancomycin-resistant enteococci (VRE) have been observed in many countries. The genes encoding resistance are carried on plasmids that can tranfer themselves from cell to cell and on tranponsons that can jump from plamids to the chromosome. Up to now, at least six resistance operon types are characterized, namely VanA, VanB, VanC, VanD, VanE and VanG. The VanA and VanB operons are detected on plasmids or in the chromosome, whereas the rest are found in the chromosome. In addition, Streptomyces, which is non-pathogenic, non-glycopeptide-producing actinomycete, also shows high-level resistance to VCM. In Streptomyces, novel genes (vanK and vanJ) are characterized with no counterparts found in the resistance clusters of pathogenic bacteria. The expression of vancomycin resistance pathway is induced by the VanS-VanR two component system, and D-Ala-D-Lac or D-Ala-D-Ser dipsipeptides are formed in place of D-Ala-D-Ala dipeptide. Thus, VCM cannot bind to pentadepsipeptide[D-Lac] or pentadepsipeptide[D-Ser]. The D-Ala-D-Lac variation shows high levels of resistance to VCM, especially in VanA type, wheras the D-Ala-D-Ser variation shows low levels of resistance. The modified pepidoglycan can interact with cross-linking enzymes (PBPs), thus cell wall is successfully formed.

[Genes]
* FNB79_08355: M15 family metallopeptidase [K08641; EC 3.4.13.22]
* FNB79_07605: D-alanine--D-alanine ligase [K01921; EC 6.3.2.4]
* alr (FNB79_04445): alanine racemase [K01775; EC 5.1.1.1]
* FNB79_01420: UDP-N-acetylmuramoyl-tripeptide--D-alanyl-D-alanine ligase [K01929; EC 6.3.2.10]
* FNB79_06410: phospho-N-acetylmuramoyl-pentapeptide-transferase [K01000; EC 2.7.8.13]
* murG (FNB79_06425): undecaprenyldiphospho-muramoylpentapeptide beta-N-acetylglucosaminyltransferase [K02563; EC 2.4.1.227]
